Organism: Alicycliphilus denitrificans K601. Proteins placed by automatic annotation (unreviewed entries).

Other members. Genes: acpP (Alide2_1264, F4GCY5)

Pathway: KDO(2)-lipid A biosynthesis (glycolipid biosynthesis) in Alicycliphilus denitrificans K601.
